Threonine biosynthesis in Helicobacter pylori 26695

Genome GCF_000307795.1 (Campylobacterota); 2 of 3 orthologous groups present.

- ThrB, Homoserine kinase (COG0083; EC 2.7.1.39): C694_RS05400 (WP_000261726.1, 293 aa)
- ThrC, Threonine synthase (COG0498; EC 4.2.3.1): C694_RS00520 (WP_001117321.1, 486 aa)
Not found in this genome: SrkA (COG2334)
